superpathway of ammonia assimilation (plants)

Organism: Aquilegia coerulea
Source: AcoeruleaCyc enzyme list, placed on PMN pathways by enzyme name (computationally predicted pathway/genome database)

Reactions in order:
[ammonia assimilation cycle II]
1. ammonium + L-glutamate + ATP => H+ + L-glutamine + ADP + phosphate (EC 6.3.1.2; GLUTAMINESYN-RXN)
   enzyme: glutamine synthetase, encoded by Aqcoe2G320700, Aqcoe5G444800, Aqcoe6G322600, Aqcoe5G063200, Aqcoe2G414000, Aqcoe6G211800, Aqcoe6G329000, Aqcoe6G250600, Aqcoe1339s0001, Aqcoe3G205500, Aqcoe3G008800, Aqcoe0009s0016, Aqcoe3G435500, Aqcoe0118s0001, Aqcoe1G125700, Aqcoe1G338000
2. 2-oxoglutarate + L-glutamine + 2 reduced ferredoxin [iron-sulfur] cluster + 2 H+ => 2 L-glutamate + 2 oxidized ferredoxin [iron-sulfur] cluster (EC 1.4.7.1; GLUTAMATE-SYNTHASE-FERREDOXIN-RXN)
   enzyme: glutamate dehydrogenase (ferredoxin), encoded by Aqcoe2G042000
[L-glutamate biosynthesis IV]
3. L-glutamine + 2-oxoglutarate + NADH + H+ => 2 L-glutamate + NAD+ (EC 1.4.1.14; GLUTAMATE-SYNTHASE-NADH-RXN)
   enzyme: glutamate synthase, encoded by Aqcoe5G459300, Aqcoe7G011100

Genes (19): Aqcoe2G320700, Aqcoe5G444800, Aqcoe6G322600, Aqcoe5G063200, Aqcoe2G414000, Aqcoe6G211800, Aqcoe6G329000, Aqcoe6G250600, Aqcoe1339s0001, Aqcoe3G205500, Aqcoe3G008800, Aqcoe0009s0016, Aqcoe3G435500, Aqcoe0118s0001, Aqcoe1G125700, Aqcoe1G338000, Aqcoe2G042000, Aqcoe5G459300, Aqcoe7G011100

Identifier: PWY-3282
Synonyms: GS/GOGAT pathway
Pathway class: Ammonia Assimilation
Sub-pathways: ammonia assimilation cycle II; ammonia assimilation cycle I
Evidence in the reference record: curator inference

Summary (from the reference record of this pathway):
The primary nitrogen assimilation routes in photosynthetic eukaryotes and prokaryotes are nitrogen fixation, nitrate assimilation, and ammonia assimilation. Ammonia is liberated by photorespiration, protein and amino acid metabolism, and the breakdown of nitrogen transport compounds. The rate of ammonia generation during photorespiration is about 10 times the rate of nitrate assimilation. The ammonia released from photorespiration is immediately re-assimilated via the ammonia assimilation cycle. The net result of this cycle is the conversion of one molecule of ammonia to one molecule of glutamate at the expense of one ATP molecule. The pathway includes two steps catalyzed by glutamine synthetase (GS) and glutamate synthase (also known as glutamine oxoglutarate aminotansferase or GOGAT), and thus is often referred to as the GS/GOGAT pathway. Two types of GOGAT are known in photosynthetic organisms - NADH-dependent, and ferredoxin-dependent. NADH-GOGAT is found in the nucleus of vascular plants, fungi, and diatoms. The ferredoxin-dependent enzyme is only found in Cyanobacteria and photosynthetic eukaryotes. Plants possess both enzymes. An NADPH-dependent version of GOGAT is found in non-photosynthetic bacteria and archaea (see ammonia assimilation cycle III).
